Peptidoglycan biosynthesis in Cupriavidus taiwanensis LMG 19424
Subsystem of Path2Models BMID000000140783, a genome-scale metabolic model of Cupriavidus taiwanensis LMG 19424. It holds 14 reactions and 23 genes.
The model assigns no subsystems; reactions are grouped by the KEGG pathway of their KEGG reaction, so a group may be only a fragment of its pathway. Arrows are two-way because the pipeline did not curate directions.

- H(+) + UDP-N-acetylmuramoyl-L-alanyl-D-glutamyl-6-carboxy-L-lysyl-D-alanyl-D-alanine + ADP + phosphate ⇌ UDP-N-acetylmuramoyl-L-alanyl-D-gamma-glutamyl-meso-2,6-diaminoheptanedioate(4-) + ATP + D-alanyl-D-alanine in the intracellular. UDP-N-acetylmuramoyl-L-alanyl-D-glutamyl-meso-2,6-diaminoheptanedioate:D-alanyl-D-alanine ligase(ADP-forming) (EC 6.3.2.10, 6.3.2.15), encoded by RALTA_RS13300 [RALTA_A2733] or MetaCyc_GJNE_2727_MONOMER.
- H(+) + D-alanyl-D-alanine + ADP + phosphate ⇌ 2 D-alanine zwitterion + ATP in the intracellular. D-alanine:D-alanine ligase (ADP-forming) (EC 6.3.2.4), encoded by RALTA_RS13270 [RALTA_A2727] or MetaCyc_GJNE_2721_MONOMER.
- H(+) + ADP + UDP-N-acetyl-alpha-D-muramoyl-L-alanyl-gamma-D-glutamyl-L-lysyl-D-alanyl-D-alanine + phosphate ⇌ ATP + D-alanyl-D-alanine + UDP-N-acetylmuramoyl-L-alanyl-D-gamma-glutamyl-L-lysine(3-) in the intracellular. UDP-N-acetylmuramoyl-L-alanyl-D-glutamyl-L-lysine:alanyl-D-alanine ligase (ADP-forming) (EC 6.3.2.10), encoded by RALTA_RS13300 [RALTA_A2733].
- H(+) + UDP-N-acetylmuramoyl-L-alanyl-D-gamma-glutamyl-meso-2,6-diaminoheptanedioate(4-) + ADP + phosphate ⇌ ATP + meso-2,6-diaminopimelic acid dizwitterion + UDP-N-acetylmuramoyl-L-alanyl-D-glutamate(4-) in the intracellular. UDP-N-acetylmuramoyl-L-alanyl-D-glutamate:(L)-meso-2,6-diaminoheptanedioate gamma-ligase (ADP-forming) (EC 6.3.2.13), encoded by RALTA_RS13305 [RALTA_A2734] or MetaCyc_GJNE_2728_MONOMER.
- H(+) + ADP + phosphate + UDP-N-acetylmuramoyl-L-alanyl-D-glutamate(4-) ⇌ UDP-N-acetylmuramoyl-L-alaninate(3-) + ATP + D-glutamate in the intracellular. UDP-N-acetylmuramoyl-L-alanine:D-glutamate ligase(ADP-forming) (EC 6.3.2.9), encoded by murD [RALTA_A2731] or MetaCyc_GJNE_2725_MONOMER.
- H(+) + UDP-N-acetylmuramoyl-L-alaninate(3-) + ADP + phosphate ⇌ ATP + L-alanine zwitterion + UDP-N-acetyl-alpha-D-muramate in the intracellular. UDP-N-acetylmuramate:L-alanine ligase (ADP-forming) (EC 6.3.2.8), encoded by murC [RALTA_A2728] or MetaCyc_GJNE_2722_MONOMER.
- H(+) + NADH(2-) + UDP-N-acetyl-3-O-(1-carboxylatovinyl)-alpha-D-glucosamine ⇌ UDP-N-acetyl-alpha-D-muramate + NAD(+) in the intracellular. UDP-N-acetylmuramate:NADP+ oxidoreductase (EC 1.1.1.158), encoded by murB [RALTA_A2536].
- H(+) + UDP-N-acetyl-3-O-(1-carboxylatovinyl)-alpha-D-glucosamine + NADPH ⇌ NADP(+) + UDP-N-acetyl-alpha-D-muramate in the intracellular. UDP-N-acetylmuramate:NADP+ oxidoreductase (EC 1.1.1.158), encoded by murB [RALTA_A2536] or MetaCyc_GJNE_2530_MONOMER.
- H2O + Undecaprenyl diphosphate ⇌ H(+) + ditrans,octacis-undecaprenyl phosphate + phosphate in the intracellular. undecaprenyl-diphosphate phosphohydrolase (EC 3.6.1.27), encoded by RALTA_RS07905 [RALTA_A1644] or RALTA_RS11415 [RALTA_A2349] or MetaCyc_GJNE_1624_MONOMER or MetaCyc_GJNE_2344_MONOMER.
- undecaprenyldiphosphonato-N-acetylmuramoyl-L-alanyl-D-gamma-glutamyl-L-lysyl-D-alanyl-D-alanine + UMP(2-) ⇌ UDP-N-acetyl-alpha-D-muramoyl-L-alanyl-gamma-D-glutamyl-L-lysyl-D-alanyl-D-alanine + ditrans,octacis-undecaprenyl phosphate in the intracellular. UDPMurAc(oyl-L-Ala-D-gamma-Glu-L-Lys-D-Ala-D-Ala):undecaprenyl-phosphate phospho-N-acetylmuramoyl-pentapeptide-transferase (EC 2.7.8.13), encoded by mraY [RALTA_A2732].
- UDP-N-acetylmuramoyl-L-alanyl-D-glutamyl-6-carboxy-L-lysyl-D-alanyl-D-alanine + ditrans,octacis-undecaprenyl phosphate ⇌ N-acetylmuramoyl-L-alanyl-D-glutamyl-meso-2,6-diaminopimelyl-D-alanyl-D-alanine-diphosphoundecaprenol + UMP(2-) in the intracellular. UDP-N-acetylmuramoyl-L-alanyl-gamma-D-glutamyl-meso-2,6-diaminopimeloyl-D-alanyl-D-alanine:undecaprenyl-phosphate phospho-N-acetylmuramoyl-pentapeptide-transferase (EC 2.7.8.13), encoded by mraY [RALTA_A2732] or MetaCyc_GJNE_2380_MONOMER or MetaCyc_GJNE_2726_MONOMER.
- H(+) + N-acetylmuramoyl-L-alanyl-D-glutamyl-meso-2,6-diaminopimelyl-D-alanyl-D-alanine-diphosphoundecaprenyl-N-acetylglucosamine + UDP ⇌ N-acetylmuramoyl-L-alanyl-D-glutamyl-meso-2,6-diaminopimelyl-D-alanyl-D-alanine-diphosphoundecaprenol + UDP-N-acetyl-alpha-D-glucosamine(2-) in the intracellular. UDP-N-acetyl-D-glucosamine:undecaprenyl-diphospho-N-acetylmuramoyl-L-alanyl-gamma-D-glutamyl-meso-2,6-diaminopimeloyl-D-alanyl-D-alanine 4-beta-N-acetylglucosaminlytransferase (EC 2.4.1.227), encoded by murG [RALTA_A2729] or MetaCyc_GJNE_2723_MONOMER.
- UDP-N-acetyl-alpha-D-glucosamine(2-) + phosphoenolpyruvate ⇌ UDP-N-acetyl-3-O-(1-carboxylatovinyl)-alpha-D-glucosamine + phosphate in the intracellular. Phosphoenolpyruvate:UDP-N-acetyl-D-glucosamine 1-carboxyvinyl-transferase (EC 2.5.1.7), encoded by murA [RALTA_A2877] or MetaCyc_GJNE_2872_MONOMER.
- H(+) + undecaprenyldiphosphonato-N-acetyl-(N-acetylglucosaminyl)muramoyl-L-alanyl-gamma-D-glutamyl-L-lysyl-D-alanyl-D-alanine + UDP ⇌ undecaprenyldiphosphonato-N-acetylmuramoyl-L-alanyl-D-gamma-glutamyl-L-lysyl-D-alanyl-D-alanine + UDP-N-acetyl-alpha-D-glucosamine(2-) in the intracellular. UDP-N-acetyl-D-glucosamine:N-acetyl-alpha-D-muramyl(oyl-L-Ala-gamma-D-Glu-L-Lys-D-Ala-D-Ala)-diphosphoundecaprenol 4-beta-N-acetylglucosaminlytransferase (EC 2.4.1.227), encoded by murG [RALTA_A2729] or MetaCyc_GJNE_2723_MONOMER.